# Valine, leucine and isoleucine biosynthesis - Longicatena caecimuris
KEGG pathway lcg00290
Organism: Longicatena caecimuris (Prokaryotes > Bacteria > other Bacillota > Longicatena)
The steps and any description are KEGG's general ones. This genome's genes are matched to them by orthology.
Class: Metabolism > Amino acid metabolism

[Valine/isoleucine biosynthesis, pyruvate => valine / 2-oxobutanoate => isoleucine (module M00019, complete in this genome)]
1) Pyruvate => (S)-2-Acetolactate. (S)-2-Acetolactate + CO2 <=> 2 Pyruvate (R00226, EC 2.2.1.6). Catalysed by acetolactate synthase I/II/III large subunit: ilvB (L3BBH23_17380); acetolactate synthase I/III small subunit: ilvN (L3BBH23_17370).
2) (S)-2-Acetolactate <=> 3-Hydroxy-3-methyl-2-oxobutanoic acid (R05071, EC 1.1.1.86). Catalysed by ketol-acid reductoisomerase: ilvC (L3BBH23_17360).
3) 3-Hydroxy-3-methyl-2-oxobutanoic acid <=> (R)-2,3-Dihydroxy-3-methylbutanoate. (R)-2,3-Dihydroxy-3-methylbutanoate + NADP+ <=> 3-Hydroxy-3-methyl-2-oxobutanoic acid + NADPH + H+ (R04440, EC 1.1.1.86). Catalysed by ketol-acid reductoisomerase: ilvC.
  Alternative to steps 2-3: (S)-2-Acetolactate => (R)-2,3-Dihydroxy-3-methylbutanoate. (R)-2,3-Dihydroxy-3-methylbutanoate + NADP+ <=> (S)-2-Acetolactate + NADPH + H+ (R04439, EC 1.1.1.86). Catalysed by ketol-acid reductoisomerase: ilvC.
4) (R)-2,3-Dihydroxy-3-methylbutanoate => 3-Methyl-2-oxobutanoic acid. (R)-2,3-Dihydroxy-3-methylbutanoate <=> 3-Methyl-2-oxobutanoic acid + H2O (R04441, EC 4.2.1.9). Catalysed by dihydroxy-acid dehydratase: ilvD (L3BBH23_17350).
5) 3-Methyl-2-oxobutanoic acid => L-Valine. L-Valine + 2-Oxoglutarate <=> 3-Methyl-2-oxobutanoic acid + L-Glutamate (R01214, EC 2.6.1.42). Catalysed by branched-chain amino acid aminotransferase: ilvE (L3BBH23_11590).
6) New starting compound: 2-Oxobutanoate => (S)-2-Aceto-2-hydroxybutanoate. Pyruvate + 2-Oxobutanoate <=> (S)-2-Aceto-2-hydroxybutanoate + CO2 (R08648, EC 2.2.1.6). Catalysed by acetolactate synthase I/II/III large subunit: ilvB; acetolactate synthase I/III small subunit: ilvN.
7) (S)-2-Aceto-2-hydroxybutanoate <=> (R)-3-Hydroxy-3-methyl-2-oxopentanoate (R05069, EC 1.1.1.86). Catalysed by ketol-acid reductoisomerase: ilvC.
8) (R)-3-Hydroxy-3-methyl-2-oxopentanoate <=> (R)-2,3-Dihydroxy-3-methylpentanoate. (R)-2,3-Dihydroxy-3-methylpentanoate + NADP+ <=> (R)-3-Hydroxy-3-methyl-2-oxopentanoate + NADPH + H+ (R05068, EC 1.1.1.86). Catalysed by ketol-acid reductoisomerase: ilvC.
9) (R)-2,3-Dihydroxy-3-methylpentanoate => (S)-3-Methyl-2-oxopentanoic acid. (R)-2,3-Dihydroxy-3-methylpentanoate <=> (S)-3-Methyl-2-oxopentanoic acid + H2O (R05070, EC 4.2.1.9). Catalysed by dihydroxy-acid dehydratase: ilvD.
10) (S)-3-Methyl-2-oxopentanoic acid => L-Isoleucine. L-Isoleucine + 2-Oxoglutarate <=> (S)-3-Methyl-2-oxopentanoic acid + L-Glutamate (R02199, EC 2.6.1.42). Catalysed by branched-chain amino acid aminotransferase: ilvE.

[Leucine biosynthesis, 2-oxoisovalerate => 2-oxoisocaproate (module M00432, complete in this genome)]
1) 3-Methyl-2-oxobutanoic acid + Acetyl-CoA => alpha-Isopropylmalate. alpha-Isopropylmalate + CoA <=> Acetyl-CoA + 3-Methyl-2-oxobutanoic acid + H2O (R01213, EC 2.3.3.13). Catalysed by 2-isopropylmalate synthase: L3BBH23_10300.
2) alpha-Isopropylmalate <=> (2R,3S)-3-Isopropylmalate. alpha-Isopropylmalate <=> 2-Isopropylmaleate + H2O (R03968, EC 4.2.1.33). Catalysed by 3-isopropylmalate/(R)-2-methylmalate dehydratase large subunit: leuC (L3BBH23_10310); 3-isopropylmalate/(R)-2-methylmalate dehydratase small subunit: L3BBH23_10320. Then: (2R,3S)-3-Isopropylmalate <=> 2-Isopropylmaleate + H2O (R04001, EC 4.2.1.33). Catalysed by 3-isopropylmalate/(R)-2-methylmalate dehydratase large subunit: leuC; 3-isopropylmalate/(R)-2-methylmalate dehydratase small subunit: L3BBH23_10320.
3) (2R,3S)-3-Isopropylmalate => 4-Methyl-2-oxopentanoate. (2R,3S)-3-Isopropylmalate + NAD+ <=> (2S)-2-Isopropyl-3-oxosuccinate + NADH + H+ (R04426, EC 1.1.1.85). Catalysed by 3-isopropylmalate dehydrogenase: leuB (L3BBH23_10330). Then: 4-Methyl-2-oxopentanoate + CO2 <=> (2S)-2-Isopropyl-3-oxosuccinate (R01652). Non-enzymatic.

[Isoleucine biosynthesis, pyruvate => 2-oxobutanoate (module M00535, partly present)]
1) Pyruvate => (R)-2-Methylmalate. Reaction R07399. No gene is listed for this step.
2) (R)-2-Methylmalate => 2-Methylmaleate. (R)-2-Methylmalate <=> 2-Methylmaleate + H2O (R03896, EC 4.2.1.35). Catalysed by 3-isopropylmalate/(R)-2-methylmalate dehydratase large subunit: leuC; 3-isopropylmalate/(R)-2-methylmalate dehydratase small subunit: L3BBH23_10320.
3) 2-Methylmaleate => D-erythro-3-Methylmalate. 2-Methylmaleate + H2O <=> D-erythro-3-Methylmalate (R03898, EC 4.2.1.35). Catalysed by 3-isopropylmalate/(R)-2-methylmalate dehydratase large subunit: leuC; 3-isopropylmalate/(R)-2-methylmalate dehydratase small subunit: L3BBH23_10320.
4) D-erythro-3-Methylmalate => 2-Oxobutanoate. 2-Oxobutanoate + CO2 + NADH + H+ <=> D-erythro-3-Methylmalate + NAD+ (R00994, EC 1.1.1.85). Catalysed by 3-isopropylmalate dehydrogenase: leuB.

[Further reactions]
  L-Threonine => 2-Oxobutanoate. L-Threonine <=> 2-Oxobutanoate + Ammonia (R00996, EC 4.3.1.19). Catalysed by threonine dehydratase: L3BBH23_09090, tdcB (L3BBH23_17390).
  L-Leucine <=> 4-Methyl-2-oxopentanoate. L-Leucine + 2-Oxoglutarate <=> 4-Methyl-2-oxopentanoate + L-Glutamate (R01090, EC 2.6.1.42). Catalysed by branched-chain amino acid aminotransferase: ilvE.

[Modules complete in this genome]
  Valine/isoleucine biosynthesis, pyruvate => valine / 2-oxobutanoate => isoleucine (M00019)
  Isoleucine biosynthesis, threonine => 2-oxobutanoate => isoleucine (M00570)
  Leucine biosynthesis, 2-oxoisovalerate => 2-oxoisocaproate (M00432)
